Tryptophan metabolism - Metapseudomonas furukawaii
KEGG pathway pfuw00380
Organism: Metapseudomonas furukawaii (Prokaryotes > Bacteria > other Gammaproteobacteria > Metapseudomonas)
The steps and any description are KEGG's general ones. This genome's genes are matched to them by orthology.
Class: Metabolism > Amino acid metabolism

Tryptophan metabolism, tryptophan => kynurenine => 2-aminomuconate (module M00038, partly present)
1) L-Tryptophan => L-Formylkynurenine. Reaction R00678. No gene is listed for this step.
2) L-Formylkynurenine => L-Kynurenine. L-Formylkynurenine + H2O <=> Formate + L-Kynurenine (R01959, EC 3.5.1.9). Catalysed by arylformamidase: KF707C_18740.
3) L-Kynurenine => 3-Hydroxy-L-kynurenine. Reaction R01960. No gene is listed for this step.
4) 3-Hydroxy-L-kynurenine => 3-Hydroxyanthranilate. 3-Hydroxy-L-kynurenine + H2O <=> 3-Hydroxyanthranilate + L-Alanine (R02668, EC 3.7.1.3). Catalysed by kynureninase: KF707C_18750.
5) 3-Hydroxyanthranilate => 2-Amino-3-carboxymuconate semialdehyde. Reaction R02665. No gene is listed for this step.
6) 2-Amino-3-carboxymuconate semialdehyde => 2-Aminomuconate semialdehyde. 2-Amino-3-carboxymuconate semialdehyde <=> 2-Aminomuconate semialdehyde + CO2 (R04323, EC 4.1.1.45). Catalysed by aminocarboxymuconate-semialdehyde decarboxylase: KF707C_37280.
7) 2-Aminomuconate semialdehyde => 2-Aminomuconate. 2-Aminomuconate semialdehyde + NAD+ + H2O <=> 2-Aminomuconate + H+ + NADH (R03889, EC 1.2.1.32). Catalysed by aminomuconate-semialdehyde/2-hydroxymuconate-6-semialdehyde dehydrogenase: bzaD (KF707C_15540), salD (KF707C_16090).

Further reactions
- 3-Hydroxyanthranilate => Cinnavalininate. 2 3-Hydroxyanthranilate + 4 Oxygen <=> Cinnavalininate + 2 Superoxide + 2 Hydrogen peroxide + 2 H+ (R02670, EC 1.11.1.21, 1.11.1.6). Catalysed by catalase: KF707C_26100; catalase-peroxidase: KF707C_5800.
- Indole-3-acetaldehyde => Indole-3-acetate. Indole-3-acetaldehyde + NAD+ + H2O <=> Indole-3-acetate + NADH + H+ (R02678, EC 1.2.1.3). Catalysed by aldehyde dehydrogenase (NAD+): KF707C_25940, KF707C_29960.
- (Indol-3-yl)acetamide => Indole-3-acetate. (Indol-3-yl)acetamide + H2O <=> Indole-3-acetate + Ammonia (R03096, EC 3.5.1.4). Catalysed by amidase: KF707C_29800, KF707C_41610, KF707C_46640, KF707C_4760.
- L-Formylkynurenine => Formylanthranilate. L-Formylkynurenine + H2O <=> Formylanthranilate + L-Alanine (R03936, EC 3.7.1.3). Catalysed by kynureninase: KF707C_18750.
- Formylanthranilate => Anthranilate. Formylanthranilate + H2O <=> Formate + Anthranilate (R00988, EC 3.5.1.9). Catalysed by arylformamidase: KF707C_18740.
- L-Kynurenine => Anthranilate. L-Kynurenine + H2O <=> Anthranilate + L-Alanine (R00987, EC 3.7.1.3). Catalysed by kynureninase: KF707C_18750.
- 3-Hydroxykynurenamine => 4,8-Dihydroxyquinoline. 3-Hydroxykynurenamine + Oxygen <=> 4,8-Dihydroxyquinoline + Ammonia + Hydrogen peroxide (R04907, EC 1.4.3.4). Catalysed by monoamine oxidase: KF707C_3160, KF707C_38200, KF707C_38430.
- 2-Oxoadipate => Glutaryl-CoA. 2-Oxoadipate + CoA + NAD+ <=> Glutaryl-CoA + CO2 + NADH + H+ (R01933, EC 1.2.1.-). Catalysed by dihydrolipoyl dehydrogenase: KF707C_33960; 2-oxoglutarate dehydrogenase E2 component (dihydrolipoamide succinyltransferase): KF707C_33970.
- Glutaryl-CoA => Crotonoyl-CoA. Glutaryl-CoA + Electron-transferring flavoprotein <=> Crotonoyl-CoA + Reduced electron-transferring flavoprotein + CO2 (R02488, EC 1.3.8.6). Catalysed by glutaryl-CoA dehydrogenase: KF707C_1100.
- Crotonoyl-CoA => (S)-3-Hydroxybutanoyl-CoA. (S)-3-Hydroxybutanoyl-CoA <=> Crotonoyl-CoA + H2O (R03026, EC 4.2.1.17). Catalysed by enoyl-CoA hydratase: KF707C_25230, KF707C_30290, KF707C_30420; 3-hydroxyacyl-CoA dehydrogenase / enoyl-CoA hydratase / 3-hydroxybutyryl-CoA epimerase: KF707C_33260; 3-hydroxyacyl-CoA dehydrogenase / enoyl-CoA hydratase / 3-hydroxybutyryl-CoA epimerase / enoyl-CoA isomerase: KF707C_34520.
- (S)-3-Hydroxybutanoyl-CoA => Acetoacetyl-CoA. (S)-3-Hydroxybutanoyl-CoA + NAD+ <=> Acetoacetyl-CoA + NADH + H+ (R01975, EC 1.1.1.35). Catalysed by 3-hydroxyacyl-CoA dehydrogenase / enoyl-CoA hydratase / 3-hydroxybutyryl-CoA epimerase: KF707C_33260; 3-hydroxyacyl-CoA dehydrogenase / enoyl-CoA hydratase / 3-hydroxybutyryl-CoA epimerase / enoyl-CoA isomerase: KF707C_34520.
- Acetoacetyl-CoA => Acetyl-CoA. 2 Acetyl-CoA <=> CoA + Acetoacetyl-CoA (R00238, EC 2.3.1.16, 2.3.1.9). Catalysed by acetyl-CoA C-acetyltransferase: KF707C_12010, KF707C_12120, KF707C_20930, KF707C_23020, KF707C_25210, KF707C_32490, KF707C_33270, KF707C_37900, KF707C_38300, KF707C_48970, KF707C_50680.
- 5-Hydroxy-N-formylkynurenine => 5-Hydroxykynurenine. 5-Hydroxy-N-formylkynurenine + H2O <=> 5-Hydroxykynurenine + Formate (R04911, EC 3.5.1.9). Catalysed by arylformamidase: KF707C_18740.
- 5-Hydroxykynurenamine => 4,6-Dihydroxyquinoline. 5-Hydroxykynurenamine + H2O + Oxygen <=> 4,6-Dihydroxyquinoline + Ammonia + Hydrogen peroxide + H2O (R04908, EC 1.4.3.4). Catalysed by monoamine oxidase: KF707C_3160, KF707C_38200, KF707C_38430.
- Serotonin => 5-Hydroxyindoleacetaldehyde. Serotonin + H2O + Oxygen <=> 5-Hydroxyindoleacetaldehyde + Ammonia + Hydrogen peroxide (R02908, EC 1.4.3.4). Catalysed by monoamine oxidase: KF707C_3160, KF707C_38200, KF707C_38430.
- 5-Hydroxyindoleacetaldehyde => 5-Hydroxyindoleacetate. 5-Hydroxyindoleacetaldehyde + NAD+ + H2O <=> 5-Hydroxyindoleacetate + H+ + NADH (R04903, EC 1.2.1.3). Catalysed by aldehyde dehydrogenase (NAD+): KF707C_25940, KF707C_29960.
- Tryptamine => Indole-3-acetaldehyde. Tryptamine + H2O + Oxygen <=> Indole-3-acetaldehyde + Ammonia + Hydrogen peroxide (R02173, EC 1.4.3.4). Catalysed by monoamine oxidase: KF707C_3160, KF707C_38200, KF707C_38430.
